Protein export - Arthrobacter sp. PAMC25564
KEGG pathway artp03060
Organism: Arthrobacter sp. PAMC25564 (Prokaryotes > Bacteria > Actinomycetota > Arthrobacter)
Genes are placed on KEGG's reference pathway by orthology. The organism may not use every step.
Class: Genetic Information Processing > Folding, sorting and degradation

[Genes]
- secY (E5206_07145): preprotein translocase subunit SecY [K03076]
- secE (E5206_06960): preprotein translocase subunit SecE [K03073]
- secG (E5206_13090): preprotein translocase subunit SecG [K03075]
- secD (E5206_11720): protein translocase subunit SecD [K03072]
- secF (E5206_11725): protein translocase subunit SecF [K03074]
- yajC (E5206_11715): preprotein translocase subunit YajC [K03210]
- yidC (E5206_03105): membrane protein insertase YidC [K03217]
- secA (E5206_08350): preprotein translocase subunit SecA [K03070; EC 7.4.2.8]
- E5206_10110: signal recognition particle protein [K03106; EC 3.6.5.4]
- ffs (E5206_00810): signal recognition particle sRNA small type [K01983]
- ftsY (E5206_10085): signal recognition particle-docking protein FtsY [K03110]
- arsA (E5206_02975): arsenical pump-driving ATPase [K01551; EC 7.3.2.7, 7.3.-.-]
- E5206_12555: Sec-independent protein translocase subunit TatA [K03116]
- E5206_07895: Sec-independent protein translocase TatB [K03117]
- tatC (E5206_12550): twin-arginine translocase subunit TatC [K03118]
- lepB (E5206_10165): signal peptidase I [K03100; EC 3.4.21.89]
- lepB (E5206_10170): signal peptidase I [K03100; EC 3.4.21.89]
- lspA (E5206_15535): signal peptidase II [K03101; EC 3.4.23.36]
